One subsystem of EMBL GEMs Helicobacter typhlonius, a genome-scale metabolic model of Helicobacter typhlonius: 20 reactions and 16 genes.
The model file names no subsystems; reactions are grouped by the subsystem or pathway that their identifiers have in BiGG, VMH, KEGG or MetaCyc, so a group may be only a fragment of its pathway.

1. S-Propane-1,2-diol facilitated transport
   (S)-Propane-1,2-diol [extracellular space] <-> (S)-Propane-1,2-diol [cytosol]

2. Arabinose-5-phosphate isomerase, EC 5.3.1.13
   D-Ribulose 5-phosphate <-> D-Arabinose 5-phosphate  (cytosol)
   Genes: BN2458_RS09355

3. Alcohol dehydrogenase (methanol), EC 1.1.1.244
   Methanol + NAD+ <-> Formaldehyde + H+ + NADH  (cytosol)
   Genes: BN2458_RS05550

4. Glycerol-3-phosphate dehydrogenase (NADP), EC 1.1.1.94
   Glycerol 3-phosphate + NADP+ <-> Dihydroxyacetone phosphate + H+ + NADPH  (cytosol)
   Genes: BN2458_RS01520

5. Phosphoglycolate phosphatase, EC 3.1.3.18
   2-Phosphoglycolate + H2O -> Glycolate + Phosphate  (cytosol)
   Genes: BN2458_RS06525 or BN2458_RS07960

6. Phosphoglucomutase, EC 5.4.2.5
   D-Glucose 1-phosphate <-> D-Glucose 6-phosphate  (cytosol)

7. Phosphomannomutase, EC 5.4.2.8
   D-Mannose 1-phosphate <-> D-Mannose 6-phosphate  (cytosol)
   Genes: BN2458_RS00235 or WP_081951487.1

8. Mannose-6-phosphate isomerase, EC 5.3.1.8
   D-Mannose 6-phosphate <-> D-Fructose 6-phosphate  (cytosol)
   Genes: BN2458_RS08205 or BN2458_RS00235

9. Tartronate semialdehyde reductase, EC 1.1.1.60
   2-Hydroxy-3-oxopropanoate + H+ + NADH <-> (R)-Glycerate + NAD+  (cytosol)

10. UDPglucose 4-epimerase, EC 5.1.3.2
   UDPglucose <-> UDPgalactose  (cytosol)
   Genes: pseB or galE

11. 4-methyl-2-oxopentaoate dehydrogenase (ferredoxin)
   4-Methyl-2-oxopentanoate + CoA + Ferredoxin (oxidized form 4:2) <-> CO2 + H+ + Isovaleryl-CoA + Ferredoxin (reduced form 4:2)  (cytosol)

12. 3-oxoacid CoA-transferase (Succinyl-CoA: 3-methylbutanoate)
   Succinyl-CoA + 3-Methylbutanoic acid <-> Succinate + Isovaleryl-CoA  (cytosol)
   Genes: BN2458_RS02790

13. Methylisocitrate lyase, EC 4.1.3.30
   Methylisocitrate <-> Pyruvate + Succinate  (cytosol)
   Genes: prpB

14. Propanoyl-CoA: succinate CoA-transferase, EC 2.8.3.1
   Propanoyl-CoA + Succinate -> Propionate (n-C3:0) + Succinyl-CoA  (cytosol)
   Genes: BN2458_RS02790

15. Acetate-CoA ligase (ADP-forming), EC 6.2.1.13
   ATP + CoA + Propionate (n-C3:0) -> ADP + Phosphate + Propanoyl-CoA  (cytosol)

16. 2-methylcitrate synthase, EC 2.3.3.5
   H2O + Oxaloacetate + Propanoyl-CoA -> 2-Methylcitrate + CoA + H+  (cytosol)
   Genes: prpC

17. 2-methylcitrate dehydratase, EC 4.2.1.79
   2-Methylcitrate -> Cis-2-Methylaconitate + H2O  (cytosol)
   Genes: prpD

18. 2-methylisocitrate dehydratase, EC 4.2.1.99
   Cis-2-Methylaconitate + H2O <-> Methylisocitrate  (cytosol)

19. Phosphate acetyltransferase, EC 2.3.1.8
   Phosphate + Propanoyl-CoA -> CoA + Propanoyl phosphate  (cytosol)
   Genes: pta

20. Propionate kinase, EC 2.7.2.15
   ADP + Propanoyl phosphate <-> ATP + Propionate (n-C3:0)  (cytosol)
   Genes: BN2458_RS08740

Genes: BN2458_RS09355, BN2458_RS05550, BN2458_RS01520, BN2458_RS08205, BN2458_RS00235, prpD, prpB, prpC, BN2458_RS02790, BN2458_RS06525, BN2458_RS07960, WP_081951487.1, BN2458_RS08740, pta, pseB, galE

Subsystem: Alternate Carbon Metabolism